Organism: Candidatus Nitrosomarinus catalina SPOT01, genome GCF_002156965.1 (Nitrososphaerota); 3 of 12 orthologous groups of one pathway present.

- MetL1, Aspartate kinase (COG0527; EC 2.7.2.4): NMSP_RS07285 (WP_086908128.1, 471 aa), NMSP_RS08050 (WP_086908254.1, 467 aa)
- Asd, Aspartate-semialdehyde dehydrogenase (COG0136; EC 1.2.1.11): NMSP_RS00840 (WP_086907028.1, 358 aa)
- LysX, LysW-2-aminoadipate ligase (COG0189; EC 6.3.2.43): NMSP_RS01920 (WP_086907205.1, 280 aa), NMSP_RS01970 (WP_086907213.1, 285 aa)
Not found in this genome: DapA (COG0329), DapB (COG0289), DapD (COG2171), AbgB (COG1473), DapF (COG0253), LysA (COG0019), ARO8 (COG1167), Lys2b (COG3320), Saccharopine reductase (COG1748)

Pathway or system: Lysine biosynthesis.
